L-valine degradation in Streptomyces thermolilacinus SPC6

Class: Amino-acid degradation. Proteins placed by automatic annotation (unreviewed entries).

Member: valine dehydrogenase (NAD(+)) (EC 1.4.1.23). Genes: J116_013290 (A0A1D3DSK1)
  L-valine + NAD(+) + H2O = 3-methyl-2-oxobutanoate + NH4(+) + NADH + H(+) [RHEA:30763]
